# Amino sugar and nucleotide sugar metabolism - Variovorax sp. PMC12
KEGG pathway vam00520
Organism: Variovorax sp. PMC12 (Prokaryotes > Bacteria > Betaproteobacteria > Variovorax)
Genes are placed on KEGG's reference pathway by orthology. The organism may not use every step.
Class: Metabolism > Glycan biosynthesis and metabolism

[UDP-MurNAc biosynthesis, Fru-6P => UDP-MurNAc (module M00995, complete in this genome)]
(1) D-Fructose 6-phosphate => D-Glucosamine 6-phosphate. L-Glutamine + D-Fructose 6-phosphate <=> L-Glutamate + D-Glucosamine 6-phosphate (R00768, EC 2.6.1.16). Catalysed by glutamine---fructose-6-phosphate transaminase (isomerizing): glmS (C4F17_14105).
(2) D-Glucosamine 6-phosphate <=> alpha-D-Glucosamine 1-phosphate. alpha-D-Glucosamine 1-phosphate <=> D-Glucosamine 6-phosphate (R02060, EC 5.4.2.10). Catalysed by phosphoglucosamine mutase: C4F17_06485.
(3) alpha-D-Glucosamine 1-phosphate => N-Acetyl-alpha-D-glucosamine 1-phosphate. Acetyl-CoA + alpha-D-Glucosamine 1-phosphate <=> CoA + N-Acetyl-alpha-D-glucosamine 1-phosphate (R05332, EC 2.3.1.157). Catalysed by bifunctional UDP-N-acetylglucosamine pyrophosphorylase / glucosamine-1-phosphate N-acetyltransferase: glmU (C4F17_14115).
(4) N-Acetyl-alpha-D-glucosamine 1-phosphate => UDP-N-acetyl-alpha-D-glucosamine. UTP + N-Acetyl-alpha-D-glucosamine 1-phosphate <=> Diphosphate + UDP-N-acetyl-alpha-D-glucosamine (R00416, EC 2.7.7.23). Catalysed by bifunctional UDP-N-acetylglucosamine pyrophosphorylase / glucosamine-1-phosphate N-acetyltransferase: glmU.
(5) UDP-N-acetyl-alpha-D-glucosamine => UDP-N-acetyl-3-(1-carboxyvinyl)-D-glucosamine. Phosphoenolpyruvate + UDP-N-acetyl-alpha-D-glucosamine <=> UDP-N-acetyl-3-(1-carboxyvinyl)-D-glucosamine + Orthophosphate (R00660, EC 2.5.1.7). Catalysed by UDP-N-acetylglucosamine 1-carboxyvinyltransferase: C4F17_01665, murA (C4F17_13260).
(6) UDP-N-acetyl-3-(1-carboxyvinyl)-D-glucosamine => UDP-N-acetylmuramate. UDP-N-acetylmuramate + NAD+ <=> UDP-N-acetyl-3-(1-carboxyvinyl)-D-glucosamine + NADH + H+ (R03191, EC 1.3.1.98). Catalysed by UDP-N-acetylmuramate dehydrogenase: C4F17_26510. Alternatively: UDP-N-acetylmuramate + NADP+ <=> UDP-N-acetyl-3-(1-carboxyvinyl)-D-glucosamine + NADPH + H+ (R03192, EC 1.3.1.98). Catalysed by UDP-N-acetylmuramate dehydrogenase: C4F17_26510.

[UDP-MurNAc biosynthesis, anhMurNAc => UDP-MurNAc (module M00996, complete in this genome)]
(1) 1,6-Anhydro-N-acetyl-beta-muramate => N-Acetylmuramic acid 6-phosphate. ATP + 1,6-Anhydro-N-acetyl-beta-muramate + H2O <=> ADP + N-Acetylmuramic acid 6-phosphate (R12755, EC 2.7.1.170). Catalysed by anhydro-N-acetylmuramic acid kinase: C4F17_22720.
(2) N-Acetylmuramic acid 6-phosphate => N-Acetylmuramate. N-Acetylmuramic acid 6-phosphate + H2O <=> N-Acetylmuramate + Orthophosphate (R11785, EC 3.1.3.105). Catalysed by N-acetyl-D-muramate 6-phosphate phosphatase: gph (C4F17_10330).
(3) N-Acetylmuramate => N-Acetylmuramic acid alpha-1-phosphate. N-Acetylmuramate + ATP <=> N-Acetylmuramic acid alpha-1-phosphate + ADP (R11024, EC 2.7.1.221). Catalysed by N-acetylmuramate 1-kinase: C4F17_19200.
(4) N-Acetylmuramic acid alpha-1-phosphate => UDP-N-acetylmuramate. N-Acetylmuramic acid alpha-1-phosphate + UTP <=> UDP-N-acetylmuramate + Diphosphate (R11025, EC 2.7.7.99). Catalysed by N-acetyl-alpha-D-muramate 1-phosphate uridylyltransferase: C4F17_19310.

[UDP-Glc biosynthesis, Glc => UDP-Glc (module M00549, complete in this genome)]
(1) alpha-D-Glucose => alpha-D-Glucose 6-phosphate. ATP + alpha-D-Glucose <=> ADP + alpha-D-Glucose 6-phosphate (R01786, EC 2.7.1.2). Catalysed by glucokinase: C4F17_14240.
(2) alpha-D-Glucose 6-phosphate <=> D-Glucose 1-phosphate. D-Glucose 1-phosphate <=> alpha-D-Glucose 6-phosphate (R00959, EC 5.4.2.2). Catalysed by phosphoglucomutase: C4F17_04420.
(3) D-Glucose 1-phosphate <=> UDP-glucose. UTP + D-Glucose 1-phosphate <=> Diphosphate + UDP-glucose (R00289, EC 2.7.7.9). Catalysed by UTP--glucose-1-phosphate uridylyltransferase: galU (C4F17_12065).

[GDP-Man biosynthesis, Fru-6P => GDP-Man (module M01000, complete in this genome)]
(1) D-Fructose 6-phosphate <=> D-Mannose 6-phosphate. D-Mannose 6-phosphate <=> D-Fructose 6-phosphate (R00772, EC 5.3.1.8). Catalysed by mannose-1-phosphate guanylyltransferase / mannose-6-phosphate isomerase: C4F17_05190.
(2) D-Mannose 6-phosphate <=> D-Mannose 1-phosphate (R01818, EC 5.4.2.8). Catalysed by phosphomannomutase: C4F17_10065.
(3) D-Mannose 1-phosphate <=> GDP-mannose. GTP + D-Mannose 1-phosphate <=> Diphosphate + GDP-mannose (R00885, EC 2.7.7.13). Catalysed by mannose-1-phosphate guanylyltransferase / mannose-6-phosphate isomerase: C4F17_05190.

[Further reactions]
- UDP-glucose => UDP-glucuronate. UDP-glucose + H2O + 2 NAD+ <=> UDP-glucuronate + 2 NADH + 2 H+ (R00286, EC 1.1.1.22). Catalysed by UDPglucose 6-dehydrogenase: C4F17_20935.
- UDP-glucose <=> UDP-alpha-D-galactose (R00291, EC 5.1.3.2). Catalysed by UDP-glucose 4-epimerase: galE (C4F17_05180), galE (C4F17_15375).
- N-Acetyl-D-glucosamine => N-Acetyl-alpha-D-glucosamine 1-phosphate. N-Acetyl-D-glucosamine + ATP <=> N-Acetyl-alpha-D-glucosamine 1-phosphate + ADP (R08968, EC 2.7.1.162, 2.7.1.-). Catalysed by N-acetylmuramate 1-kinase: C4F17_19200.
- Chitobiose => N-Acetyl-D-glucosamine. Chitobiose + H2O <=> 2 N-Acetyl-D-glucosamine (R00022, EC 3.2.1.52). Catalysed by beta-N-acetylhexosaminidase: C4F17_11380, C4F17_18950.
- alpha-D-Glucose 6-phosphate <=> beta-D-Fructose 6-phosphate (R02740, EC 5.3.1.9). Catalysed by glucose-6-phosphate isomerase: C4F17_13640.
- alpha-D-Glucose 6-phosphate <=> D-Fructose 6-phosphate (R13199, EC 5.3.1.9). Catalysed by glucose-6-phosphate isomerase: C4F17_13640.
- D-Glucose 1-phosphate <=> ADP-glucose. ATP + D-Glucose 1-phosphate <=> Diphosphate + ADP-glucose (R00948, EC 2.7.7.27). Catalysed by glucose-1-phosphate adenylyltransferase: glgC (C4F17_16590).
- D-Glucose 1-phosphate <=> CDP-glucose. CTP + D-Glucose 1-phosphate <=> Diphosphate + CDP-glucose (R00956, EC 2.7.7.33). Catalysed by glucose-1-phosphate cytidylyltransferase: rfbF (C4F17_15420).
- D-Glucose 1-phosphate => dTDP-glucose. dTTP + D-Glucose 1-phosphate <=> Diphosphate + dTDP-glucose (R02328, EC 2.7.7.24). Catalysed by glucose-1-phosphate thymidylyltransferase: rfbA (C4F17_15450).
- D-Mannose => D-Mannose 6-phosphate. Protein N(pi)-phospho-L-histidine + D-Mannose <=> Protein histidine + D-Mannose 6-phosphate (R02630, EC 2.7.1.191). Catalysed by mannose PTS system EIIA component: C4F17_21405.
- D-Fructose => D-Fructose 6-phosphate. ATP + D-Fructose <=> ADP + D-Fructose 6-phosphate (R00760, EC 2.7.1.4). Catalysed by fructokinase: C4F17_13580.

[Modules complete in this genome]
- UDP-Glc biosynthesis, Glc => UDP-Glc (M00549)
- UDP-GlcNAc biosynthesis, prokaryotes, Fru-6P => UDP-GlcNAc (M00909)
- UDP-MurNAc biosynthesis, Fru-6P => UDP-MurNAc (M00995)
- UDP-MurNAc biosynthesis, anhMurNAc => UDP-MurNAc (M00996)
- GDP-Man biosynthesis, Fru-6P => GDP-Man (M01000)
